A KEGG organism pathway
Organism: Leptonychotes weddellii (Weddell seal) (Eukaryotes > Animals > Mammals > Carnivora)
Projected from a reference pathway through KEGG orthologs, so not all of it need apply to this organism.

[Reaction sequence 1]
(1) Acyl-CoA + Acetyl-CoA => 3-Oxoacyl-CoA. Acyl-CoA + Acetyl-CoA <=> CoA + 3-Oxoacyl-CoA (R00391, EC 2.3.1.16). Catalysed by acetyl-CoA acyltransferase 2: ACAA2 (102733309); acetyl-CoA acyltransferase: HADHB (102746075).
(2) 3-Oxoacyl-CoA <=> (3S)-3-Hydroxyacyl-CoA. (3S)-3-Hydroxyacyl-CoA + NAD+ <=> 3-Oxoacyl-CoA + NADH + H+ (R01778, EC 1.1.1.211, 1.1.1.35). Catalysed by 3-hydroxyacyl-CoA dehydrogenase: HADH (102737324); enoyl-CoA hydratase / long-chain 3-hydroxyacyl-CoA dehydrogenase: HADHA (102749562).
(3) (3S)-3-Hydroxyacyl-CoA <=> trans-2,3-Dehydroacyl-CoA. (3S)-3-Hydroxyacyl-CoA <=> trans-2,3-Dehydroacyl-CoA + H2O (R02685, EC 4.2.1.17). Catalysed by enoyl-CoA hydratase: ECHS1 (102749606); enoyl-CoA hydratase / long-chain 3-hydroxyacyl-CoA dehydrogenase: HADHA.
(4) trans-2,3-Dehydroacyl-CoA => Acyl-CoA. Acyl-CoA + NADP+ <=> trans-2,3-Dehydroacyl-CoA + NADPH + H+ (R07162, EC 1.3.1.38). Catalysed by mitochondrial enoyl-[acyl-carrier protein] reductase / trans-2-enoyl-CoA reductase: MECR (102728384).
(5) From the substrate of step 1: Butanoyl-CoA + Acetyl-CoA => 3-Oxohexanoyl-CoA. Acetyl-CoA + Butanoyl-CoA <=> CoA + 3-Oxohexanoyl-CoA (R01177, EC 2.3.1.16). Catalysed by acetyl-CoA acyltransferase 2: ACAA2; acetyl-CoA acyltransferase: HADHB.
(6) 3-Oxohexanoyl-CoA <=> (S)-Hydroxyhexanoyl-CoA. (S)-Hydroxyhexanoyl-CoA + NAD+ <=> 3-Oxohexanoyl-CoA + NADH + H+ (R04748, EC 1.1.1.211, 1.1.1.35). Catalysed by 3-hydroxyacyl-CoA dehydrogenase: HADH; enoyl-CoA hydratase / long-chain 3-hydroxyacyl-CoA dehydrogenase: HADHA.
(7) (S)-Hydroxyhexanoyl-CoA <=> trans-Hex-2-enoyl-CoA. (S)-Hydroxyhexanoyl-CoA <=> trans-Hex-2-enoyl-CoA + H2O (R04749, EC 4.2.1.17). Catalysed by enoyl-CoA hydratase: ECHS1; enoyl-CoA hydratase / long-chain 3-hydroxyacyl-CoA dehydrogenase: HADHA.
(8) trans-Hex-2-enoyl-CoA => Hexanoyl-CoA. trans-Hex-2-enoyl-CoA + NADPH + H+ <=> Hexanoyl-CoA + NADP+ (R06985, EC 1.3.1.38). Catalysed by mitochondrial enoyl-[acyl-carrier protein] reductase / trans-2-enoyl-CoA reductase: MECR.
(9) Hexanoyl-CoA + Acetyl-CoA => 3-Oxooctanoyl-CoA. Hexanoyl-CoA + Acetyl-CoA <=> CoA + 3-Oxooctanoyl-CoA (R04747, EC 2.3.1.16). Catalysed by acetyl-CoA acyltransferase 2: ACAA2; acetyl-CoA acyltransferase: HADHB.
(10) 3-Oxooctanoyl-CoA <=> (S)-3-Hydroxyoctanoyl-CoA. (S)-3-Hydroxyoctanoyl-CoA + NAD+ <=> 3-Oxooctanoyl-CoA + NADH + H+ (R04745, EC 1.1.1.211, 1.1.1.35). Catalysed by 3-hydroxyacyl-CoA dehydrogenase: HADH; enoyl-CoA hydratase / long-chain 3-hydroxyacyl-CoA dehydrogenase: HADHA.
(11) (S)-3-Hydroxyoctanoyl-CoA <=> trans-Oct-2-enoyl-CoA. (S)-3-Hydroxyoctanoyl-CoA <=> trans-Oct-2-enoyl-CoA + H2O (R04746, EC 4.2.1.17). Catalysed by enoyl-CoA hydratase: ECHS1; enoyl-CoA hydratase / long-chain 3-hydroxyacyl-CoA dehydrogenase: HADHA.
(12) trans-Oct-2-enoyl-CoA => Octanoyl-CoA. Octanoyl-CoA + NADP+ <=> trans-Oct-2-enoyl-CoA + NADPH + H+ (R03776, EC 1.3.1.38). Catalysed by mitochondrial enoyl-[acyl-carrier protein] reductase / trans-2-enoyl-CoA reductase: MECR.
(13) Octanoyl-CoA + Acetyl-CoA => 3-Oxodecanoyl-CoA. Octanoyl-CoA + Acetyl-CoA <=> CoA + 3-Oxodecanoyl-CoA (R03778, EC 2.3.1.16). Catalysed by acetyl-CoA acyltransferase 2: ACAA2; acetyl-CoA acyltransferase: HADHB.
(14) 3-Oxodecanoyl-CoA <=> (S)-Hydroxydecanoyl-CoA. (S)-Hydroxydecanoyl-CoA + NAD+ <=> 3-Oxodecanoyl-CoA + NADH + H+ (R04743, EC 1.1.1.211, 1.1.1.35). Catalysed by 3-hydroxyacyl-CoA dehydrogenase: HADH; enoyl-CoA hydratase / long-chain 3-hydroxyacyl-CoA dehydrogenase: HADHA.
(15) (S)-Hydroxydecanoyl-CoA <=> trans-Dec-2-enoyl-CoA. (S)-Hydroxydecanoyl-CoA <=> trans-Dec-2-enoyl-CoA + H2O (R04744, EC 4.2.1.17). Catalysed by enoyl-CoA hydratase: ECHS1; enoyl-CoA hydratase / long-chain 3-hydroxyacyl-CoA dehydrogenase: HADHA.
(16) trans-Dec-2-enoyl-CoA => Decanoyl-CoA. Decanoyl-CoA + NADP+ <=> trans-Dec-2-enoyl-CoA + NADPH + H+ (R04753, EC 1.3.1.38). Catalysed by mitochondrial enoyl-[acyl-carrier protein] reductase / trans-2-enoyl-CoA reductase: MECR.
(17) Decanoyl-CoA + Acetyl-CoA => 3-Oxododecanoyl-CoA. Decanoyl-CoA + Acetyl-CoA <=> CoA + 3-Oxododecanoyl-CoA (R04742, EC 2.3.1.16). Catalysed by acetyl-CoA acyltransferase 2: ACAA2; acetyl-CoA acyltransferase: HADHB.
(18) 3-Oxododecanoyl-CoA <=> (S)-3-Hydroxydodecanoyl-CoA. (S)-3-Hydroxydodecanoyl-CoA + NAD+ <=> 3-Oxododecanoyl-CoA + NADH + H+ (R04741, EC 1.1.1.211, 1.1.1.35). Catalysed by 3-hydroxyacyl-CoA dehydrogenase: HADH; enoyl-CoA hydratase / long-chain 3-hydroxyacyl-CoA dehydrogenase: HADHA.
(19) (S)-3-Hydroxydodecanoyl-CoA <=> 2-trans-Dodecenoyl-CoA. (S)-3-Hydroxydodecanoyl-CoA <=> 2-trans-Dodecenoyl-CoA + H2O (R04170, EC 4.2.1.17). Catalysed by enoyl-CoA hydratase: ECHS1; enoyl-CoA hydratase / long-chain 3-hydroxyacyl-CoA dehydrogenase: HADHA.
(20) 2-trans-Dodecenoyl-CoA => Lauroyl-CoA. Lauroyl-CoA + NADP+ <=> 2-trans-Dodecenoyl-CoA + NADPH + H+ (R03856, EC 1.3.1.38). Catalysed by mitochondrial enoyl-[acyl-carrier protein] reductase / trans-2-enoyl-CoA reductase: MECR.
(21) Lauroyl-CoA + Acetyl-CoA => 3-Oxotetradecanoyl-CoA. Lauroyl-CoA + Acetyl-CoA <=> CoA + 3-Oxotetradecanoyl-CoA (R03858, EC 2.3.1.16). Catalysed by acetyl-CoA acyltransferase 2: ACAA2; acetyl-CoA acyltransferase: HADHB.
(22) 3-Oxotetradecanoyl-CoA <=> (S)-3-Hydroxytetradecanoyl-CoA. (S)-3-Hydroxytetradecanoyl-CoA + NAD+ <=> 3-Oxotetradecanoyl-CoA + NADH (R04739, EC 1.1.1.211, 1.1.1.35). Catalysed by 3-hydroxyacyl-CoA dehydrogenase: HADH; enoyl-CoA hydratase / long-chain 3-hydroxyacyl-CoA dehydrogenase: HADHA.
(23) (S)-3-Hydroxytetradecanoyl-CoA <=> trans-Tetradec-2-enoyl-CoA. (S)-3-Hydroxytetradecanoyl-CoA <=> trans-Tetradec-2-enoyl-CoA + H2O (R04740, EC 4.2.1.17). Catalysed by enoyl-CoA hydratase: ECHS1; enoyl-CoA hydratase / long-chain 3-hydroxyacyl-CoA dehydrogenase: HADHA.
(24) trans-Tetradec-2-enoyl-CoA => Tetradecanoyl-CoA. Tetradecanoyl-CoA + NADP+ <=> trans-Tetradec-2-enoyl-CoA + NADPH + H+ (R03989, EC 1.3.1.38). Catalysed by mitochondrial enoyl-[acyl-carrier protein] reductase / trans-2-enoyl-CoA reductase: MECR.
(25) Tetradecanoyl-CoA + Acetyl-CoA => 3-Oxopalmitoyl-CoA. Tetradecanoyl-CoA + Acetyl-CoA <=> CoA + 3-Oxopalmitoyl-CoA (R03991, EC 2.3.1.16). Catalysed by acetyl-CoA acyltransferase 2: ACAA2; acetyl-CoA acyltransferase: HADHB.
(26) 3-Oxopalmitoyl-CoA <=> (S)-3-Hydroxyhexadecanoyl-CoA. (S)-3-Hydroxyhexadecanoyl-CoA + NAD+ <=> 3-Oxopalmitoyl-CoA + NADH + H+ (R04737, EC 1.1.1.211, 1.1.1.35). Catalysed by 3-hydroxyacyl-CoA dehydrogenase: HADH; enoyl-CoA hydratase / long-chain 3-hydroxyacyl-CoA dehydrogenase: HADHA.
(27) (S)-3-Hydroxyhexadecanoyl-CoA <=> trans-Hexadec-2-enoyl-CoA. (S)-3-Hydroxyhexadecanoyl-CoA <=> trans-Hexadec-2-enoyl-CoA + H2O (R04738, EC 4.2.1.17). Catalysed by enoyl-CoA hydratase: ECHS1; enoyl-CoA hydratase / long-chain 3-hydroxyacyl-CoA dehydrogenase: HADHA.
(28) trans-Hexadec-2-enoyl-CoA => Palmitoyl-CoA. Palmitoyl-CoA + NADP+ <=> trans-Hexadec-2-enoyl-CoA + NADPH + H+ (R01278, EC 1.3.1.38). Catalysed by mitochondrial enoyl-[acyl-carrier protein] reductase / trans-2-enoyl-CoA reductase: MECR.

[Further reactions]
* Palmitoyl-CoA => Hexadecanoic acid. Palmitoyl-CoA + H2O <=> CoA + Hexadecanoic acid (R01274, EC 3.1.2.2, 3.1.2.22). Catalysed by acyl-coenzyme A thioesterase 1/2/4: ACOT4 (102736135), 102740458; palmitoyl-protein thioesterase: PPT2 (102729653), PPT1 (102749371); acyl-coenzyme A thioesterase 7: ACOT7 (102741618).
* Malonyl-CoA + Very-long-chain acyl-CoA => Very-long-chain 3-oxoacyl-CoA. Very-long-chain acyl-CoA + Malonyl-CoA <=> Very-long-chain 3-oxoacyl-CoA + CO2 + CoA (R10825, EC 2.3.1.199). Catalysed by elongation of very long chain fatty acids protein 6: ELOVL6 (102743226); elongation of very long chain fatty acids protein 2: ELOVL2 (102750542); elongation of very long chain fatty acids protein 5: ELOVL5 (102746610); elongation of very long chain fatty acids protein 1: ELOVL1 (102737999); elongation of very long chain fatty acids protein 3: ELOVL3 (102749635); elongation of very long chain fatty acids protein 4: ELOVL4 (102739051); elongation of very long chain fatty acids protein 7: ELOVL7 (102749705).
* Very-long-chain 3-oxoacyl-CoA => Very-long-chain (3R)-3-hydroxyacyl-CoA. Very-long-chain (3R)-3-hydroxyacyl-CoA + NADP+ <=> Very-long-chain 3-oxoacyl-CoA + NADPH + H+ (R10826, EC 1.1.1.330). Catalysed by 17beta-estradiol 17-dehydrogenase / very-long-chain 3-oxoacyl-CoA reductase: HSD17B12 (102748307).
* Very-long-chain (3R)-3-hydroxyacyl-CoA => Very-long-chain trans-2,3-dehydroacyl-CoA. Very-long-chain (3R)-3-hydroxyacyl-CoA <=> Very-long-chain trans-2,3-dehydroacyl-CoA + H2O (R10827, EC 4.2.1.134). Catalysed by very-long-chain (3R)-3-hydroxyacyl-CoA dehydratase: HACD3 (102727782), HACD1 (102728535), HACD2 (102743718), HACD4 (102749138).
* Very-long-chain trans-2,3-dehydroacyl-CoA => Long-chain acyl-CoA. Very-long-chain acyl-CoA + NADP+ <=> Very-long-chain trans-2,3-dehydroacyl-CoA + NADPH + H+ (R10828, EC 1.3.1.93). Catalysed by very-long-chain enoyl-CoA reductase: TECR (102741086).
* Long-chain acyl-CoA => Long-chain fatty acid. Long-chain acyl-CoA + H2O <=> Long-chain fatty acid + CoA (R09450, EC 3.1.2.2). Catalysed by acyl-coenzyme A thioesterase 1/2/4: ACOT4, 102740458; acyl-coenzyme A thioesterase 7: ACOT7; acyl-coenzyme A thioesterase THEM5: THEM5 (102744892); acyl-coenzyme A thioesterase MBLAC2: MBLAC2 (102742647).

Name of this pathway: Fatty acid elongation - Leptonychotes weddellii (Weddell seal)
KEGG pathway lww00062
Class: Metabolism > Lipid metabolism

[Modules complete in this genome]
* Fatty acid elongation in endoplasmic reticulum (M00415)
* Fatty acid elongation in mitochondria (M00085)
